Isopentenyl diphosphate biosynthesis via mevalonate pathway in Prunus avium

Class: Isoprenoid biosynthesis. Proteins placed by automatic annotation (unreviewed entries).

Sub-pathway: isopentenyl diphosphate from (R)-mevalonate
Step 1 of 3: mevalonate kinase (EC 2.7.1.36). Genes: LOC110759743 (A0A6P5SKU1)
  (R)-mevalonate + ATP = (R)-5-phosphomevalonate + ADP + H(+) [RHEA:17065]

Not placed at a step:
Other members. Genes: LOC110752286 (A0A6P5S521)
